# Nutrient uptake > sulfur assimilation > sulfite detoxification

Organism: Brassica napus
Source: MapMan bin assignment (PLAZA 5.0)

Nutrient uptake > sulfur assimilation > sulfite detoxification > sulfite oxidase (4):
- A02p30850
- A06p11420
- C02p48410
- C05p13540

Identifier: 25.2.2
Parent bin: Nutrient uptake > sulfur assimilation
Child terms with annotated genes: Nutrient uptake > sulfur assimilation > sulfite detoxification > sulfite oxidase (4)
